MapMan bin: nucleotide metabolism > synthesis > purines
Species: Eucalyptus grandis
Database: MapMan bin assignment (MapMan 3, Phytozome 201)
Identifier: 23.1.2.1011
Parent bin: nucleotide metabolism > synthesis > purine

Genes assigned to this bin (1):
- gtp
